L-histidine degradation into L-glutamate in Cellulomonas rhizosphaerae

Class: Amino-acid degradation. Proteins placed by automatic annotation (unreviewed entries).

Sub-pathway: N-formimidoyl-L-glutamate from L-histidine
Step 1 of 3: histidine ammonia-lyase (EC 4.3.1.3). Genes: hutH (D1825_02685, A0A413RQH1)
  L-histidine = trans-urocanate + NH4(+) [RHEA:21232]
Step 2 of 3: urocanate hydratase (EC 4.2.1.49). Genes: hutU (D1825_02680, A0A413RQC6)
  4-imidazolone-5-propanoate = trans-urocanate + H2O [RHEA:13101]
